EMBL GEMs Deferribacter desulfuricans SSM1: genome-scale metabolic model of Deferribacter desulfuricans SSM1
Built automatically with CarveMe from the RefSeq genome (Machado et al. 2018, PMID 30192979).

The model has 1316 reactions, 1005 metabolites and 594 genes. Metabolites by compartment: cytosol 749, periplasm 151, extracellular space 105.
The model file names no subsystems; reactions are grouped by the subsystem or pathway that their identifiers have in BiGG, VMH, KEGG or MetaCyc, so a group may be only a fragment of its pathway.

Subsystems (reactions, genes):
- Glycerophospholipid metabolism: 127, 14
- Exchange and demand reactions: 108, 0
- Cofactor and Prosthetic Group Biosynthesis: 106, 83
- Cell Envelope Biosynthesis: 94, 28
- Transport, Inner Membrane: 88, 31
- Nucleotide Salvage Pathway: 82, 40
- Membrane Lipid Metabolism: 49, 21
- Transport, Outer Membrane Porin: 48, 1
- Lipopolysaccharide Biosynthesis / Recycling: 47, 25
- Alternate Carbon Metabolism: 41, 41
- Transport: 39, 52
- Arginine and proline metabolism: 34, 27
- Inorganic Ion Transport and Metabolism: 28, 13
- Purine and Pyrimidine Biosynthesis: 23, 22
- Tyrosine, Tryptophan, and Phenylalanine Metabolism: 21, 27
- Transport, extracellular: 19, 9
- Glycolysis / Gluconeogenesis: 19, 16
- Valine, leucine, and isoleucine metabolism: 17, 13
- Transport, Outer Membrane: 17, 2
- Reactions with no subsystem: 13, 9
- Histidine metabolism: 13, 14
- Amino Acid Metabolism: 12, 10
- Murein Recycling: 11, 9
- Vitamins and Cofactor Biosynthesis: 11, 11
- Murein Biosynthesis: 10, 6
- Cysteine Metabolism: 10, 10
- Energy Metabolism: 10, 16
- Membrane Metabolism: 10, 1
- Folate Metabolism: 10, 5
- Methionine Metabolism: 9, 6
- Threonine and Lysine Metabolism: 9, 9
- Citric Acid Cycle: 8, 9
- Glycine and Serine Metabolism: 8, 6
- Pyruvate metabolism: 7, 9
- Central Metabolism: 7, 11
- Lipids: 6, 3
- Alanine and Aspartate Metabolism: 6, 8
- Lysine metabolism: 6, 3
- Oxidative Phosphorylation: 6, 19
- Amino acids and related molecules: 6, 5
- Valine, leucine and isoleucine degradation: 5, 3
- Pentose phosphate pathway: 5, 4
- Nucleotide Metabolism: 4, 4
- 4 hydroxyphenylacetate catabolism: 4, 1
- Anaplerotic Reactions: 4, 5
- Nitrogen metabolism: 4, 6
- Riboflavin metabolism: 3, 2
- Lysine biosynthesis: 3, 1
- Glycine, serine and threonine metabolism: 3, 0
- Butanoate metabolism: 3, 3
- Folate biosynthesis: 3, 2
- Fatty acid activation: 3, 3
- Glutamate metabolism: 3, 3
- Methylglyoxal Metabolism: 3, 1
- Aromatic Acid Breakdown: 2, 1
- Fatty Acid Degradation: 2, 3
- Propanoate metabolism: 2, 3
- Nucleotides and nucleic acids: 2, 3
- Tryptophan metabolism: 2, 2
- Carbohydrates and related molecules: 2, 1
- Aromatic Compound degradation: 2, 1
- Other Amino Acid Metabolism: 2, 1
- Purine metabolism: 2, 0
- Pyrimidine metabolism: 2, 2
- Fatty Acid Metabolism: 2, 0
- Glyoxylate and dicarboxylate metabolism: 2, 2
- Glutathione metabolism: 2, 3
- Tyrosine metabolism: 2, 1
- Membrane bioenergetics: 2, 1
- NAD Metabolism: 2, 1
- Biomass and maintenance functions: 2, 2
- TCA cycle: 2, 2
- Gluconeogenesis: 2, 0
- Sulfur metabolism: 2, 0
- Aminosugars metabolism: 1, 0
- Pyruvate Met: 1, 1
- Nucleotides: 1, 1
- Thiamine metabolism: 1, 1
- Redox Metabolism: 1, 1
- Phenylalanine, tyrosine and tryptophan biosynthesis: 1, 2
- Alternate Carbon and Nitrogen source, Amines and Polyamines Metabolism: 1, 1
- Pyrimidine catabolism: 1, 1
- Fatty acid synthesis: 1, 0
- Methane metabolism: 1, 3
- Wood Ljungadhl Pathway: 1, 2
- Metal Respiration: 1, 1
- Glucan Metabolism: 1, 0
- Glycerolipid metabolism: 1, 1
- Glyoxylate Metabolism: 1, 1
- Nitrite metabolism: 1, 1
- Fructose and mannose metabolism: 1, 1
- 1 2 Propanediol Catabolism: 1, 0
- Nicotinate and nicotinamide metabolism: 1, 1
- Other: 1, 0
- Nitrate Reduction Pathway: 1, 0
- Photorespiration/Glyoxylate Degredation: 1, 1
- Pentose and glucuronate interconversions: 1, 0
- Alanine, aspartate and glutamate metabolism: 1, 1
- Oxidoreduction of electron transfer metabolites: 1, 1
- SUCC transport: 1, 1
- Cofactor and Prosthetic Group Metabolism: 1, 4
- ATP-driven transport: 1, 7
- Glycine, serine, alanine, and threonine metabolism: 1, 1
- Nucleotide interconversion: 1, 0
- Aminosugar metabolism: 1, 0

Biomass reaction Biomass reaction: 0.000215957 10-Formyltetrahydrofolate + 0.497466 L-Alanine + 0.000215957 S-Adenosyl-L-methionine + 0.286451 L-Arginine + 0.233442 L-Asparagine + 0.233442 L-Aspartate + 52.4155 ATP + 0.00504062 Calcium + 0.00504062 Chloride + 0.000557809 Coenzyme A + 9.68419e-05 Co2+ + 0.129292 CTP + 0.000686609 Cu2+ + 0.0886878 L-Cysteine + 0.0253397 DATP + 0.0261638 DCTP + 0.0261638 DGTP + 0.0253397 DTTP + 0.000215957 Flavin adenine dinucleotide oxidized + 0.00650293 Fe2+ + 0.00756142 Fe3+ + 0.254849 L-Glutamine + 0.254849 L-Glutamate + 0.59329 Glycine + 0.208303 GTP + 47.0666 H2O + 0.0917461 L-Histidine + 0.281354 L-Isoleucine + 0.189029 Potassium + 0.436303 L-Leucine + 0.332324 L-Lysine + 0.148832 L-Methionine + 0.00840103 Magnesium + 0.000215957 5,10-Methylenetetrahydrofolate + 0.000669178 Mn2+ + 9.68419e-05 Menaquinol 8 + 0.00177318 Nicotinamide adenine dinucleotide + 0.000432883 Nicotinamide adenine dinucleotide phosphate + 0.179414 L-Phenylalanine + 0.214074 L-Proline + 0.000215957 Pyridoxal 5'-phosphate + 0.000215957 Riboflavin + 0.208977 L-Serine + 0.004201 Sulfate + 0.000215957 5,6,7,8-Tetrahydrofolate + 0.000215957 Thiamine diphosphate + 0.245675 L-Threonine + 0.0550478 L-Tryptophan + 0.133541 L-Tyrosine + 0.0968419 Undecaprenyl-diphospho-N-acetylmuramoyl-(N-acetylglucosamine)-L-ala-D-glu-meso-2,6-diaminopimeloyl-D-ala-D-ala + 0.139553 UTP + 0.409798 L-Valine + 0.000330231 Zinc => 52.2462 ADP + 52.2462 H+ + 52.242 Phosphate + 0.749462 Diphosphate